# Alanine, aspartate and glutamate metabolism - Corynebacterium ihumii
KEGG pathway cihu00250
Organism: Corynebacterium ihumii (Prokaryotes > Bacteria > Actinomycetota > Corynebacterium)
Projected from a reference pathway through KEGG orthologs, so not all of it need apply to this organism.
Class: Metabolism > Amino acid metabolism

[Reactions]
Succinate semialdehyde => Succinate. Succinate semialdehyde + NAD+ + H2O <=> Succinate + NADH + H+ (R00713, EC 1.2.1.16). Catalysed by succinate-semialdehyde dehydrogenase / glutarate-semialdehyde dehydrogenase: gabD1 (CIHUM_06815), gabD2 (CIHUM_07845).
Succinate semialdehyde => Succinate. Succinate semialdehyde + NADP+ + H2O <=> Succinate + NADPH + H+ (R00714, EC 1.2.1.16, 1.2.1.79). Catalysed by succinate-semialdehyde dehydrogenase / glutarate-semialdehyde dehydrogenase: gabD1, gabD2.
L-Glutamate <=> Ammonia + 2-Oxoglutarate. L-Glutamate + NADP+ + H2O <=> 2-Oxoglutarate + Ammonia + NADPH + H+ (R00248, EC 1.4.1.4). Catalysed by glutamate dehydrogenase (NADP+): gdhA (CIHUM_07165).
L-Glutamate => L-Glutamine. ATP + L-Glutamate + Ammonia <=> ADP + Orthophosphate + L-Glutamine (R00253, EC 6.3.1.2). Catalysed by glutamine synthetase: glnA1 (CIHUM_07675), glnA2 (CIHUM_07735).
L-Glutamine => Ammonia + L-Glutamate. L-Glutamine + H2O <=> L-Glutamate + Ammonia (R00256, EC 3.5.1.2, 6.3.5.5). Catalysed by carbamoyl-phosphate synthase large subunit: carB (CIHUM_06150); phosphoribosylformylglycinamidine synthase subunit PurQ / glutaminase: purQ (CIHUM_09210).
L-Glutamine => Carbamoyl phosphate. 2 ATP + L-Glutamine + HCO3- + H2O <=> 2 ADP + Orthophosphate + L-Glutamate + Carbamoyl phosphate (R00575, EC 6.3.5.5). Catalysed by carbamoyl-phosphate synthase large subunit: carB.
L-Glutamine => D-Glucosamine 6-phosphate. L-Glutamine + D-Fructose 6-phosphate <=> L-Glutamate + D-Glucosamine 6-phosphate (R00768, EC 2.6.1.16). Catalysed by glutamine---fructose-6-phosphate transaminase (isomerizing): glmS (CIHUM_01900).
L-Glutamine => 5-Phosphoribosylamine. 5-Phosphoribosylamine + Diphosphate + L-Glutamate <=> L-Glutamine + 5-Phospho-alpha-D-ribose 1-diphosphate + H2O (R01072, EC 2.4.2.14). Catalysed by amidophosphoribosyltransferase: purF (CIHUM_09190).
(S)-1-Pyrroline-5-carboxylate <=> L-Glutamate. (S)-1-Pyrroline-5-carboxylate + NAD+ + 2 H2O <=> L-Glutamate + NADH + H+ (R00707, EC 1.2.1.88). Catalysed by RHH-type transcriptional regulator, proline utilization regulon repressor / proline dehydrogenase / delta 1-pyrroline-5-carboxylate dehydrogenase: putA (CIHUM_06580).
(S)-1-Pyrroline-5-carboxylate <=> L-Glutamate. (S)-1-Pyrroline-5-carboxylate + NADP+ + 2 H2O <=> L-Glutamate + NADPH + H+ (R00708, EC 1.2.1.88). Catalysed by RHH-type transcriptional regulator, proline utilization regulon repressor / proline dehydrogenase / delta 1-pyrroline-5-carboxylate dehydrogenase: putA.
L-Alanine <=> Pyruvate. L-Alanine + 2-Oxoglutarate <=> Pyruvate + L-Glutamate (R00258, EC 2.6.1.2). Catalysed by alanine-synthesizing transaminase: alaA (CIHUM_09935).
L-Asparagine => L-Aspartate. L-Asparagine + H2O <=> L-Aspartate + Ammonia (R00485, EC 3.5.1.1). Catalysed by L-asparaginase: ansB (CIHUM_07370).
L-Aspartate => Fumarate. L-Aspartate <=> Fumarate + Ammonia (R00490, EC 4.3.1.1). Catalysed by aspartate ammonia-lyase: aspA (CIHUM_05745).
L-Aspartate <=> L-Asparagine. ATP + L-Aspartate + L-Glutamine + H2O <=> AMP + Diphosphate + L-Asparagine + L-Glutamate (R00578, EC 6.3.5.4). Catalysed by asparagine synthase (glutamine-hydrolysing): asnB (CIHUM_07585).
L-Aspartate => N6-(1,2-Dicarboxyethyl)-AMP. GTP + IMP + L-Aspartate <=> GDP + Orthophosphate + N6-(1,2-Dicarboxyethyl)-AMP (R01135, EC 6.3.4.4). Catalysed by adenylosuccinate synthase: purA (CIHUM_09705).
N6-(1,2-Dicarboxyethyl)-AMP => Fumarate. N6-(1,2-Dicarboxyethyl)-AMP <=> Fumarate + AMP (R01083, EC 4.3.2.2). Catalysed by adenylosuccinate lyase: purB (CIHUM_09265).
L-Aspartate => N-Carbamoyl-L-aspartate. Carbamoyl phosphate + L-Aspartate <=> Orthophosphate + N-Carbamoyl-L-aspartate (R01397, EC 2.1.3.2). Catalysed by aspartate carbamoyltransferase catalytic subunit: pyrB (CIHUM_06165).
L-Aspartate => N-(L-Arginino)succinate. ATP + L-Citrulline + L-Aspartate <=> AMP + Diphosphate + N-(L-Arginino)succinate (R01954, EC 6.3.4.5). Catalysed by argininosuccinate synthase: argG (CIHUM_05345).
N-(L-Arginino)succinate => Fumarate. N-(L-Arginino)succinate <=> Fumarate + L-Arginine (R01086, EC 4.3.2.1). Catalysed by argininosuccinate lyase: argH (CIHUM_05350).
